A KEGG organism pathway
Organism: Gluconobacter frateurii (Prokaryotes > Bacteria > Alphaproteobacteria > Gluconobacter)
Projected from a reference pathway through KEGG orthologs, so not all of it need apply to this organism.

[Interactions and regulation (reference wiring, genes placed by orthology)]
  bla inhibits beta-Lactam antibiotics.
  beta-Lactam antibiotics inhibits MKW11_06720 [mrcA], mrdA, MKW11_00805 [ftsI] and the complex of MKW11_02115 [acrB] group (MKW11_02115 [acrB], MKW11_03725 [acrB], MKW11_07300 [acrB], MKW11_12020 [acrB], MKW11_12905 [acrB], MKW11_13305 [acrB]) + MKW11_02110 [acrA] group (MKW11_02110 [acrA], MKW11_03730 [acrA], MKW11_07295 [acrA], MKW11_12015 [acrA], MKW11_12900 [acrA], MKW11_13300 [acrA]) + MKW11_15175 [tolC] group (MKW11_15175 [tolC], MKW11_01905 [oprM], MKW11_02105 [oprM], MKW11_03720 [oprM], MKW11_07290 [oprM], MKW11_12010 [oprM], MKW11_12895 [oprM], MKW11_12950 [oprM], MKW11_13295 [oprM]).
  beta-Lactam antibiotics indirectly activates MKW11_13665 [oppF].

[Genes]
  MKW11_02110: efflux RND transporter periplasmic adaptor subunit [K03585]
  MKW11_03730: efflux RND transporter periplasmic adaptor subunit [K03585]
  MKW11_07295: efflux RND transporter periplasmic adaptor subunit [K03585]
  MKW11_12015: efflux RND transporter periplasmic adaptor subunit [K03585]
  MKW11_12900: efflux RND transporter periplasmic adaptor subunit [K03585]
  MKW11_13300: efflux RND transporter periplasmic adaptor subunit [K03585]
  MKW11_00805: penicillin-binding protein 2 [K03587; EC 3.4.16.4]
  MKW11_06720: PBP1A family penicillin-binding protein [K05366; EC 2.4.99.28, 3.4.16.4]
  mrdA (MKW11_09450): penicillin-binding protein 2 [K05515; EC 3.4.16.4]
  MKW11_13665: ABC transporter ATP-binding protein [K10823]
  MKW11_15175: TolC family outer membrane protein [K12340]
  bla (MKW11_12915): class A beta-lactamase [K17836; EC 3.5.2.6]
  MKW11_02115: efflux RND transporter permease subunit [K18138]
  MKW11_03725: efflux RND transporter permease subunit [K18138]
  MKW11_07300: efflux RND transporter permease subunit [K18138]
  MKW11_12020: efflux RND transporter permease subunit [K18138]
  MKW11_12905: efflux RND transporter permease subunit [K18138]
  MKW11_13305: efflux RND transporter permease subunit [K18138]
  MKW11_01905: efflux transporter outer membrane subunit [K18139]
  MKW11_02105: efflux transporter outer membrane subunit [K18139]
  MKW11_03720: efflux transporter outer membrane subunit [K18139]
  MKW11_07290: efflux transporter outer membrane subunit [K18139]
  MKW11_12010: efflux transporter outer membrane subunit [K18139]
  MKW11_12895: efflux transporter outer membrane subunit [K18139]
  MKW11_12950: efflux transporter outer membrane subunit [K18139]
  MKW11_13295: efflux transporter outer membrane subunit [K18139]

The pathway described above: beta-Lactam resistance - Gluconobacter frateurii
KEGG pathway gfa01501
Class: Human Diseases > Drug resistance: antimicrobial
